Organism: Marinithermofilum abyssi. Proteins placed by automatic annotation (unreviewed entries).

Sub-pathway: heme A from heme O
Step 1 of 1: heme a synthase (EC 1.17.99.9). Genes: ctaA (GCM10011571_10270, A0A8J2VEJ5)
  Fe(II)-heme o + 2 A + H2O = Fe(II)-heme a + 2 AH2 [RHEA:63388]

Pathway: heme A biosynthesis (porphyrin-containing compound metabolism) in Marinithermofilum abyssi.
